Organism: Zea mays M37W
Source: MaizeGDB_E2P2_M37W E2P2 pathway table (computationally predicted pathway/genome database)

Reactions in order:
1. chorismate + L-glutamine => 4-amino-4-deoxychorismate + L-glutamate (EC 2.6.1.85)
   enzyme: aminodeoxychorismate synthase, encoded by Zm00032ab284620
2. 4-amino-4-deoxychorismate => H+ + 4-aminobenzoate + pyruvate (EC 4.1.3.38)
   enzyme: aminodeoxychorismate lyase, encoded by Zm00032ab121920, Zm00032ab201270, Zm00032ab245670

Genes (4): Zm00032ab284620, Zm00032ab121920, Zm00032ab201270, Zm00032ab245670

This is the pathway 4-aminobenzoate biosynthesis

Identifier: PWY-6543
Synonyms: pABA biosynthesis I; plastidial PABA biosynthesis; PABA biosynthesis in plastids; p-aminobenzoate biosynthesis I
Pathway class: 4-Aminobenzoate Biosynthesis
Linked pathways: 4-aminobenzoate -> tetrahydrofolate biosynthesis
Evidence in the reference record: experimental

Summary (from the reference record of this pathway):
4-Aminobenzoate is an important metabolic intermediate, leading to the biosynthesis of various products such as folates, ubiquinone (in eukaryotes), and various bacterial antibiotics (e.g.. candicidin). 4-Aminobenzoate is produced from chorismate in two steps. In the first step EC 2.6.1.85, aminodeoxychorismate synthase, synthesizes 4-amino-4-deoxychorismate from chorismate and L-glutamine. The enzyme is composed from two subunit, PabA and PabB (in some organisms they are fused together into a bifunctional protein). PabA functions as a glutaminase, but only when in complex with PabB. PabB is an aminodeoxychorismate synthase that utilizes chorismate, and the nacent ammonia derived from glutamine hydrolysis by PabA, as substrates. In the absence of PabA, PabB can utilize added ammonia (at a reduced rate) to aminate chorismate and produce 4-amino-4-deoxychorismate [PMID 1637823, 2251281]. In the second step EC 4.1.3.38, aminodeoxychorismate lyase (PabC), forms the final product. The reaction involves the elimination of pyruvate from 4-amino-4-deoxychorismate with concomitant aromatization of the cyclohexadiene ring. The enzyme is classified as an α,β-lyase of the fold-type IV family, and requires pyridoxal 5'-phosphate for activity [PMID 11011151].
